Organism: Cucumis sativus
Source: MapMan bin assignment (MapMan store resource 536)

Genes assigned to this bin (1):
- yp_247634.1

MapMan bin: Protein biosynthesis > organelle machinery > plastidial ribosome biogenesis > large ribosomal subunit proteome > component bL36c
Identifier: 17.6.2.2.31
Parent bin: Protein biosynthesis > organelle machinery > plastidial ribosome biogenesis > large ribosomal subunit proteome
